Tricarboxylic acid cycle in Pedobacter insulae

Class: Carbohydrate metabolism. Proteins placed by automatic annotation (unreviewed entries).

Sub-pathway: (S)-malate from fumarate
Step 1 of 1: fumarate hydratase (EC 4.2.1.2). Genes: fumC (SAMN04489864_10837, A0A1I2YRW7)
  (S)-malate = fumarate + H2O [RHEA:12460]

Sub-pathway: isocitrate from oxaloacetate
Step 1 of 2: citrate synthase (unknown stereospecificity) (EC 2.3.3.16); citrate (Si)-synthase (EC 2.3.3.1). Genes: SAMN04489864_1155 (A0A1I3AHJ5)
  oxaloacetate + acetyl-CoA + H2O = citrate + CoA + H(+) [RHEA:16845]
Step 2 of 2: aconitate hydratase (EC 4.2.1.3). Genes: SAMN04489864_103382 (A0A1I2W050)
  citrate = D-threo-isocitrate [RHEA:10336]

Sub-pathway: succinate from succinyl-CoA (ligase route)
Step 1 of 1: succinate--CoA ligase (ADP-forming) (EC 6.2.1.5); succinate--CoA ligase (GDP-forming) (EC 6.2.1.4). Genes: sucC (SAMN04489864_10349, A0A1I2VHJ8), sucD (SAMN04489864_103369, A0A1I2VZ81)
  succinate + ATP + CoA = succinyl-CoA + ADP + phosphate [RHEA:17661]
  GTP + succinate + CoA = succinyl-CoA + GDP + phosphate [RHEA:22120]
